# RNA processing > RNA chaperone activities > RNA chaperone (LA/IRP2)

Organism: Zea mays
Source: MapMan bin assignment (PLAZA 5.0)

Genes assigned to this bin (3):
- LOC100194092 (uncharacterized LOC100194092)
- LOC103627401 (la protein 1)
- Zm00001eb202540

Identifier: 16.7.3
Parent bin: RNA processing > RNA chaperone activities
